alpha-Linolenic acid metabolism - Algoriphagus halophilus
KEGG pathway ahap00592
Organism: Algoriphagus halophilus (Prokaryotes > Bacteria > Bacteroidota > Algoriphagus)
Genes are placed on KEGG's reference pathway by orthology. The organism may not use every step.
Only part of this genome's gene assignments is listed here.
Class: Metabolism > Lipid metabolism

## Reactions
  3-Oxo-OPC8-CoA => OPC6-CoA. OPC6-CoA + Acetyl-CoA <=> CoA + 3-Oxo-OPC8-CoA (R07891, EC 2.3.1.16). Catalysed by acetyl-CoA acyltransferase: V8V91_16270.
  3-Oxo-OPC6-CoA => OPC4-CoA. OPC4-CoA + Acetyl-CoA <=> CoA + 3-Oxo-OPC6-CoA (R07895, EC 2.3.1.16). Catalysed by acetyl-CoA acyltransferase: V8V91_16270.
  3-Oxo-OPC4-CoA => (+)-7-Isojasmonic acid CoA. (+)-7-Isojasmonic acid CoA + Acetyl-CoA <=> CoA + 3-Oxo-OPC4-CoA (R07899, EC 2.3.1.16). Catalysed by acetyl-CoA acyltransferase: V8V91_16270.
